Pathway: Porphyrin metabolism - Aspergillus oryzae
KEGG pathway aor00860
Organism: Aspergillus oryzae (Eukaryotes > Fungi > Ascomycetes > Eurotiomycetes)
The steps and any description are KEGG's general ones. This genome's genes are matched to them by orthology.
Class: Metabolism > Metabolism of cofactors and vitamins

Porphyrins are a group of chemical compounds with the backbone ring structure consisting of four linked pyrrole units. Metal complexes of porphyrins, as well as those of corrinoids with the one-carbon shorter ring structure, play important biological roles. They include iron-containing heme, magnesium-containing chlorophyll, nickel-containing coenzyme F430 and cobalt-containing cobamide (such as vitamin B12 coenzyme) as shown in this map.

Heme biosynthesis, animals and fungi, glycine => heme (module M00868, complete in this genome):
(1) Glycine => 5-Aminolevulinate. Succinyl-CoA + Glycine <=> 5-Aminolevulinate + CoA + CO2 (R00830, EC 2.3.1.37). Catalysed by 5-aminolevulinate synthase: unnamed protein product (AO090009000630).
(2) 5-Aminolevulinate => Porphobilinogen. 2 5-Aminolevulinate <=> Porphobilinogen + 2 H2O (R00036, EC 4.2.1.24). Catalysed by porphobilinogen synthase: unnamed protein product (AO090005001652).
(3) Porphobilinogen => Hydroxymethylbilane. 4 Porphobilinogen + H2O <=> Hydroxymethylbilane + 4 Ammonia (R00084, EC 2.5.1.61). Catalysed by hydroxymethylbilane synthase: unnamed protein product (AO090012000205), unnamed protein product (AO090103000151), unnamed protein product (AO090120000294).
(4) Hydroxymethylbilane => Uroporphyrinogen III. Hydroxymethylbilane <=> Uroporphyrinogen III + H2O (R03165, EC 4.2.1.75). Catalysed by uroporphyrinogen-III synthase: unnamed protein product (AO090003000401).
(5) Uroporphyrinogen III => Coproporphyrinogen III. Uroporphyrinogen III <=> Coproporphyrinogen III + 4 CO2 (R03197, EC 4.1.1.37). Catalysed by uroporphyrinogen decarboxylase: unnamed protein product (AO090003000803).
(6) Coproporphyrinogen III => Protoporphyrinogen IX. Coproporphyrinogen III + Oxygen <=> Protoporphyrinogen IX + 2 CO2 + 2 H2O (R03220, EC 1.3.3.3). Catalysed by coproporphyrinogen III oxidase: unnamed protein product (AO090012000998).
(7) Protoporphyrinogen IX => Protoporphyrin. Protoporphyrinogen IX + 3 Oxygen <=> Protoporphyrin + 3 Hydrogen peroxide (R03222, EC 1.3.3.4). Catalysed by protoporphyrinogen/coproporphyrinogen III oxidase: unnamed protein product (AO090001000500).
(8) Protoporphyrin => Heme. Protoporphyrin + Fe2+ <=> Heme + 2 H+ (R00310, EC 4.98.1.1). Catalysed by protoporphyrin/coproporphyrin ferrochelatase: unnamed protein product (AO090701000682).

Heme biosynthesis, plants and bacteria, glutamate => heme (module M00121, partly present):
(1) L-Glutamate => L-Glutamyl-tRNA(Glu). tRNA(Glu) + L-Glutamate + ATP <=> L-Glutamyl-tRNA(Glu) + Diphosphate + AMP (R05578, EC 6.1.1.17). Catalysed by glutamyl-tRNA synthetase: unnamed protein product (AO090102000234), unnamed protein product (AO090102000566).
(2) L-Glutamyl-tRNA(Glu) => (S)-4-Amino-5-oxopentanoate. Reaction R04109. No gene is listed for this step.
(3) (S)-4-Amino-5-oxopentanoate => 5-Aminolevulinate. 5-Aminolevulinate <=> (S)-4-Amino-5-oxopentanoate (R02272, EC 5.4.3.8). Catalysed by glutamate-1-semialdehyde 2,1-aminomutase: unnamed protein product (AO090005000392), unnamed protein product (AO090020000375).
(4) 5-Aminolevulinate => Porphobilinogen. Reaction R00036 (unnamed protein product), as in step 2 of module M00868.
(5) Porphobilinogen => Hydroxymethylbilane. Reaction R00084 (unnamed protein product), as in step 3 of module M00868.
(6) Hydroxymethylbilane => Uroporphyrinogen III. Reaction R03165 (unnamed protein product), as in step 4 of module M00868.
(7) Uroporphyrinogen III => Coproporphyrinogen III. Reaction R03197 (unnamed protein product), as in step 5 of module M00868.
(8) Coproporphyrinogen III => Protoporphyrinogen IX. Reaction R03220 (unnamed protein product), as in step 6 of module M00868.
(9) Protoporphyrinogen IX => Protoporphyrin. Reaction R03222 (unnamed protein product), as in step 7 of module M00868.
(10) Protoporphyrin => Heme. Reaction R00310 (unnamed protein product), as in step 8 of module M00868.

Siroheme biosynthesis, glutamyl-tRNA => siroheme (module M00846, partly present):
(1) L-Glutamyl-tRNA(Glu) => (S)-4-Amino-5-oxopentanoate. Reaction R04109. No gene is listed for this step.
(2) (S)-4-Amino-5-oxopentanoate => 5-Aminolevulinate. Reaction R02272 (unnamed protein product), as in step 3 of module M00121.
(3) 5-Aminolevulinate => Porphobilinogen. Reaction R00036 (unnamed protein product), as in step 2 of module M00868.
(4) Porphobilinogen => Hydroxymethylbilane. Reaction R00084 (unnamed protein product), as in step 3 of module M00868.
(5) Hydroxymethylbilane => Uroporphyrinogen III. Reaction R03165 (unnamed protein product), as in step 4 of module M00868.
(6) Uroporphyrinogen III => Precorrin 2. 2 S-Adenosyl-L-methionine + Uroporphyrinogen III <=> 2 S-Adenosyl-L-homocysteine + Precorrin 2 (R03194, EC 2.1.1.107). Catalysed by uroporphyrin-III C-methyltransferase: unnamed protein product (AO090020000339).
(7) Precorrin 2 => Sirohydrochlorin. Precorrin 2 + NAD+ <=> Sirohydrochlorin + NADH + H+ (R03947, EC 1.3.1.76). Catalysed by precorrin-2 dehydrogenase / sirohydrochlorin ferrochelatase: unnamed protein product (AO090005000430).
(8) Sirohydrochlorin => Siroheme. Siroheme + 2 H+ <=> Fe2+ + Sirohydrochlorin (R02864, EC 4.99.1.4). Catalysed by precorrin-2 dehydrogenase / sirohydrochlorin ferrochelatase: unnamed protein product.

Heme biosynthesis, bacteria, glutamyl-tRNA => coproporphyrin III => heme (module M00926, partly present):
(1) L-Glutamyl-tRNA(Glu) => (S)-4-Amino-5-oxopentanoate. Reaction R04109. No gene is listed for this step.
(2) (S)-4-Amino-5-oxopentanoate => 5-Aminolevulinate. Reaction R02272 (unnamed protein product), as in step 3 of module M00121.
(3) 5-Aminolevulinate => Porphobilinogen. Reaction R00036 (unnamed protein product), as in step 2 of module M00868.
(4) Porphobilinogen => Hydroxymethylbilane. Reaction R00084 (unnamed protein product), as in step 3 of module M00868.
(5) Hydroxymethylbilane => Uroporphyrinogen III. Reaction R03165 (unnamed protein product), as in step 4 of module M00868.
(6) Uroporphyrinogen III => Coproporphyrinogen III. Reaction R03197 (unnamed protein product), as in step 5 of module M00868.
(7) Coproporphyrinogen III => Coproporphyrin III. Coproporphyrinogen III + 3 Oxygen <=> Coproporphyrin III + 3 Hydrogen peroxide (R04178, EC 1.3.3.15). Catalysed by protoporphyrinogen/coproporphyrinogen III oxidase: unnamed protein product.
(8) Coproporphyrin III => Fe-coproporphyrin III. Fe-coproporphyrin III + 2 H+ <=> Coproporphyrin III + Fe2+ (R11329, EC 4.99.1.9). Catalysed by protoporphyrin/coproporphyrin ferrochelatase: unnamed protein product.
(9) Fe-coproporphyrin III => Heme. Reaction R11522. No gene is listed for this step.

Further reactions:
- Uroporphyrinogen I => Coproporphyrinogen I. Uroporphyrinogen I <=> Coproporphyrinogen I + 4 CO2 (R04972, EC 4.1.1.37). Catalysed by uroporphyrinogen decarboxylase: unnamed protein product.
- Fe2+ => Fe3+. Oxygen + 4 Fe2+ + 4 H+ <=> 4 Fe3+ + 2 H2O (R00078, EC 1.16.3.1). Catalysed by frataxin: unnamed protein product (AO090003001160).
- Bilirubin beta-diglucuronide => D-Urobilinogen. Bilirubin beta-diglucuronide + 2 H2O + 3 Reduced acceptor <=> D-Urobilinogen + 2 D-Glucuronate + 3 Acceptor (R04979, EC 3.2.1.31). Catalysed by beta-glucuronidase: unnamed protein product (AO090038000009).
- Heme => Cytochrome c. Cytochrome c <=> Apocytochrome c + Heme (R02480, EC 4.4.1.17). Catalysed by cytochrome c heme-lyase: unnamed protein product (AO090023000863), unnamed protein product (AO090206000030).
- Heme => Heme O. Heme + H2O + trans,trans-Farnesyl diphosphate <=> Heme O + Diphosphate (R07411, EC 2.5.1.141). Catalysed by heme o synthase: unnamed protein product (AO090023000725).
- Heme O => Heme A. Heme O + H2O + 2 Acceptor <=> Heme A + 2 Reduced acceptor (R07412, EC 1.17.99.9). Catalysed by heme a synthase: unnamed protein product (AO090003000180).

Compounds on the reference map, across all species:
L-Glutamate; Heme; Glycine; L-Threonine; Cobamide coenzyme; 5-Aminolevulinate; Bilirubin; Biliverdin; Cytochrome c; Cob(II)alamin; Siroheme; Cob(I)alamin; Porphobilinogen; Aquacob(III)alamin; Hydroxymethylbilane; Uroporphyrinogen III; Protoporphyrinogen IX; Hemoglobin; Chlorophyllide; Protoporphyrin; Precorrin 2; Uroporphyrin III; 4,5-Dioxopentanoate; Cyanocobalamin; Protochlorophyllide; L-Glutamyl-tRNA(Glu); Transferrin[Fe(II)]2; Dimethylbenzimidazole; Transferrin[Fe(III)]2; (R)-1-Aminopropan-2-ol; Coproporphyrinogen III; Aminoimidazole ribotide; Magnesium protoporphyrin; (S)-4-Amino-5-oxopentanoate; D-1-Aminopropan-2-ol O-phosphate; Magnesium protoporphyrin monomethyl ester; N1-(5-Phospho-alpha-D-ribosyl)-5,6-dimethylbenzimidazole; Chlorophyll a; Chlorophyll b; Uroporphyrinogen I; Uroporphyrin I; Coproporphyrinogen I; Coproporphyrin I; Coproporphyrin III; Precorrin 3A; Cobyrinate; Cobinamide; alpha-Ribazole; Coenzyme F430; Sirohydrochlorin; Apoferritin; Apotransferrin; Oxyhemoglobin; Myoglobin; Cytochrome a; Catalase; Peroxidase; (3Z)-Phycocyanobilin; Bilirubin beta-diglucuronide; L-Urobilinogen; I-Urobilinogen; D-Urobilinogen; L-Urobilin; Urobilin; D-Urobilin; Pheophytin a; Bacteriopheophytin; (3Z)-Phycoerythrobilin; (3Z)-Phytochromobilin; Precorrin 6Y; Precorrin 6X; Hydrogenobyrinate; Precorrin 3B; Precorrin 4; Precorrin 8X; Precorrin 5; Hydrogenobyrinate a,c diamide; Cob(II)yrinate a,c diamide; Cob(I)yrinate a,c diamide; Adenosyl cobyrinate a,c diamide; Adenosyl cobyrinate hexaamide; Adenosyl cobinamide; Adenosyl cobinamide phosphate; Adenosine-GDP-cobinamide; Bacteriochlorophyll a; Bacteriochlorophyll b; Cobalt-sirohydrochlorin; Cobalt-precorrin 4; Cobalt-precorrin 6; Cobalt-dihydro-precorrin 6; Cobalt-precorrin 8; 15,16-Dihydrobiliverdin; 13(1)-Hydroxy-magnesium-protoporphyrin IX 13-monomethyl ester; 13(1)-Oxo-magnesium-protoporphyrin IX 13-monomethyl ester; Divinylprotochlorophyllide; Divinyl chlorophyllide a; Divinylchlorophyll a; Zn-Bacteriochlorophyll a; L-Threonine O-3-phosphate; Fe2+; Fe3+; Heme A; Heme O; Cobalt-precorrin 5A; Cobalt-precorrin 5B; Cobalt-precorrin 7; 7(1)-Hydroxychlorophyllide a; Chlorophyllide b; Cobalt-factor III; Pheophorbide a; Red chlorophyll catabolite; Pyropheophorbide a; Primary fluorescent chlorophyll catabolite; 7(1)-Hydroxychlorophyll a; 3-Vinylbacteriochlorophyllide a; 3-Hydroxyethylbacteriochlorophyllide a; 3-Hydroxyethylchlorophyllide a; Bacteriochlorophyllide a; Bacteriochlorophyllide b; 8-Ethyl-12-methyl-3-vinylbacteriochlorophyllide d; Bacteriochlorophyllide d; Bacteriochlorophyllide c; Bacteriochlorophyll d; Bacteriochlorophyll c; Ferritin; 5-Oxo-delta-bilirubin; Geranylgeranyl bacteriochlorophyllide a; Fe-coproporphyrin III; 8,12-Diethyl-3-vinylbacteriochlorophyllide d; 12-Ethyl-8-propyl-3-vinylbacteriochlorophyllide d; 12-Ethyl-8-isobutyl-3-vinylbacteriochlorophyllide d; 8-Ethyl-12-methylbacteriochlorophyllide d; 8,12-Diethylbacteriochlorophyllide d; 12-Ethyl-8-propylbacteriochlorophyllide d; 12-Ethyl-8-isobutylbacteriochlorophyllide d; Geranylgeranyl bacteriochlorophyllide b; Nickel-sirohydrochlorin; Nickel-sirohydrochlorin a,c-diamide; 15,17(3)-Seco-F430-17(3)-acid; Bacteriochlorophyllide e; Biliverdin-IX-delta; Biliverdin-IX-beta; 5-Hydroxybenzimidazole; 12,18-Didecarboxysiroheme; Dihydro-heme d1; Heme d1; 5-Methoxybenzimidazole; 5-Methoxy-6-methylbenzimidazole

Modules complete in this genome:
- Heme biosynthesis, animals and fungi, glycine => heme (M00868)

Related pathways:
- Purine metabolism; Alanine, aspartate and glutamate metabolism; Glycine, serine and threonine metabolism; Riboflavin metabolism
